Organism: Sulfuriferula plumbiphila. Proteins placed by automatic annotation (unreviewed entries).

Sub-pathway: L-homocysteine from S-adenosyl-L-homocysteine
Step 1 of 1: adenosylhomocysteinase (EC 3.13.2.1). Genes: acyH (TPL01_00920, A0A512L3A1)
  S-adenosyl-L-homocysteine + H2O = L-homocysteine + adenosine [RHEA:21708]

Pathway: L-homocysteine biosynthesis (amino-acid biosynthesis) in Sulfuriferula plumbiphila.
